Pathway: Pantothenate and CoA biosynthesis - Dyadobacter chenhuakuii
KEGG pathway dyc00770
Organism: Dyadobacter chenhuakuii (Prokaryotes > Bacteria > Bacteroidota > Dyadobacter)
Genes are placed on KEGG's reference pathway by orthology. The organism may not use every step.
Class: Metabolism > Metabolism of cofactors and vitamins

[Coenzyme A biosynthesis, pantothenate => CoA (module M00120, complete in this genome)]
Step 1: Pantothenate => D-4'-Phosphopantothenate. ATP + Pantothenate <=> ADP + D-4'-Phosphopantothenate (R03018, EC 2.7.1.33). Catalysed by type III pantothenate kinase: NFI80_01255, NFI80_16755.
Step 2: D-4'-Phosphopantothenate => (R)-4'-Phosphopantothenoyl-L-cysteine. CTP + D-4'-Phosphopantothenate + L-Cysteine <=> CMP + Diphosphate + (R)-4'-Phosphopantothenoyl-L-cysteine (R04231, EC 6.3.2.5). Catalysed by phosphopantothenoylcysteine decarboxylase / phosphopantothenate---cysteine ligase: coaBC (NFI80_01300).
Step 3: (R)-4'-Phosphopantothenoyl-L-cysteine => Pantetheine 4'-phosphate. (R)-4'-Phosphopantothenoyl-L-cysteine <=> Pantetheine 4'-phosphate + CO2 (R03269, EC 4.1.1.36). Catalysed by phosphopantothenoylcysteine decarboxylase / phosphopantothenate---cysteine ligase: coaBC.
Step 4: Pantetheine 4'-phosphate <=> Dephospho-CoA. ATP + Pantetheine 4'-phosphate <=> Diphosphate + Dephospho-CoA (R03035, EC 2.7.7.3). Catalysed by pantetheine-phosphate adenylyltransferase: coaD (NFI80_10030).
Step 5: Dephospho-CoA => CoA. ATP + Dephospho-CoA <=> ADP + CoA (R00130, EC 2.7.1.24). Catalysed by dephospho-CoA kinase: coaE (NFI80_12580).

[Pantothenate biosynthesis, valine/L-aspartate => pantothenate (module M00119, partly present)]
Step 1: L-Valine <=> 3-Methyl-2-oxobutanoic acid. L-Valine + 2-Oxoglutarate <=> 3-Methyl-2-oxobutanoic acid + L-Glutamate (R01214, EC 2.6.1.42). Catalysed by branched-chain amino acid aminotransferase: NFI80_21020.
Step 2: 3-Methyl-2-oxobutanoic acid => 2-Dehydropantoate. 5,10-Methylenetetrahydrofolate + 3-Methyl-2-oxobutanoic acid + H2O <=> Tetrahydrofolate + 2-Dehydropantoate (R01226, EC 2.1.2.11). Catalysed by 3-methyl-2-oxobutanoate hydroxymethyltransferase: panB (NFI80_18720).
Step 3: 2-Dehydropantoate <=> (R)-Pantoate. Reaction R02472. No gene is listed for this step.
Step 4: New starting compound: L-Aspartate => beta-Alanine. L-Aspartate <=> beta-Alanine + CO2 (R00489, EC 4.1.1.11). Catalysed by aspartate 1-decarboxylase: NFI80_14415.
Step 5: (R)-Pantoate + beta-Alanine => Pantothenate. ATP + (R)-Pantoate + beta-Alanine <=> AMP + Diphosphate + Pantothenate (R02473, EC 6.3.2.1). Catalysed by pantoate--beta-alanine ligase: panC (NFI80_14405).

[Further reactions]
  Acyl-carrier protein => Pantetheine 4'-phosphate + Apo-[acyl-carrier protein]. Acyl-carrier protein + H2O <=> Pantetheine 4'-phosphate + Apo-[acyl-carrier protein] (R01623, EC 3.1.4.14). Catalysed by acyl carrier protein phosphodiesterase: NFI80_06620.
  Pyruvate => (S)-2-Acetolactate. (S)-2-Acetolactate + CO2 <=> 2 Pyruvate (R00226, EC 2.2.1.6). Catalysed by acetolactate synthase I/II/III large subunit: ilvB (NFI80_19050); acetolactate synthase I/III small subunit: ilvN (NFI80_19055).
  (S)-2-Acetolactate => (R)-2,3-Dihydroxy-3-methylbutanoate. (R)-2,3-Dihydroxy-3-methylbutanoate + NADP+ <=> (S)-2-Acetolactate + NADPH + H+ (R04439, EC 1.1.1.86). Catalysed by ketol-acid reductoisomerase: ilvC (NFI80_19060).
  (R)-2,3-Dihydroxy-3-methylbutanoate => 3-Methyl-2-oxobutanoic acid. (R)-2,3-Dihydroxy-3-methylbutanoate <=> 3-Methyl-2-oxobutanoic acid + H2O (R04441, EC 4.2.1.9). Catalysed by dihydroxy-acid dehydratase: ilvD (NFI80_19045).
  Pantetheine => Pantetheine 4'-phosphate. ATP + Pantetheine <=> ADP + Pantetheine 4'-phosphate (R02971, EC 2.7.1.33). Catalysed by type III pantothenate kinase: NFI80_01255, NFI80_16755.
  N-((R)-Pantothenoyl)-L-cysteine => (R)-4'-Phosphopantothenoyl-L-cysteine. ATP + N-((R)-Pantothenoyl)-L-cysteine <=> ADP + (R)-4'-Phosphopantothenoyl-L-cysteine (R04391, EC 2.7.1.33). Catalysed by type III pantothenate kinase: NFI80_01255, NFI80_16755.

[Modules complete in this genome]
  Valine/isoleucine biosynthesis, pyruvate => valine / 2-oxobutanoate => isoleucine (M00019)
  Coenzyme A biosynthesis, pantothenate => CoA (M00120)
